Mycolic acid biosynthesis - Streptomyces dangxiongensis
KEGG pathway sdd00074
Organism: Streptomyces dangxiongensis (Prokaryotes > Bacteria > Actinomycetota > Streptomyces)
Genes are placed on KEGG's reference pathway by orthology. The organism may not use every step.
Class: Metabolism > Lipid metabolism

## Reactions
* Acetyl-CoA => Malonyl-CoA. ATP + Acetyl-CoA + HCO3- <=> ADP + Orthophosphate + Malonyl-CoA (R00742, EC 6.4.1.2). Catalysed by acetyl-CoA/propionyl-CoA/long-chain acyl-CoA carboxylase, biotin carboxylase, biotin carboxyl carrier protein: D9753_13265.
* Malonyl-CoA + Acyl-carrier protein => Malonyl-[acyl-carrier protein]. Malonyl-CoA + Acyl-carrier protein <=> CoA + Malonyl-[acyl-carrier protein] (R01626, EC 2.3.1.39). Catalysed by [acyl-carrier-protein] S-malonyltransferase: D9753_24605, D9753_32030.
* Long-chain trans-2-enoyl-[acyl-carrier protein] => Long-chain acyl-[acyl-carrier protein]. Long-chain acyl-[acyl-carrier protein] + NAD+ <=> Long-chain trans-2-enoyl-[acyl-carrier protein] + NADH + H+ (R13261, EC 1.3.1.118). Catalysed by meromycolic acid enoyl-[acyl-carrier protein] reductase: fabI (D9753_21060), fabI (D9753_27700).
* Very-long-chain trans-2-enoyl-[acyl-carrier protein] => Very-long-chain acyl-[acyl-carrier protein]. Very-long-chain acyl-[acyl-carrier protein] + NAD+ <=> Very-long-chain trans-2-enoyl-[acyl-carrier protein] + NADH + H+ (R13265, EC 1.3.1.118). Catalysed by meromycolic acid enoyl-[acyl-carrier protein] reductase: fabI.
* Ultra-long-chain mono-unsaturated trans-2-enoyl-[acyl-carrier protein] => Ultra-long-chain mono-unsaturated acyl-[acyl-carrier protein]. Ultra-long-chain mono-unsaturated acyl-[acyl-carrier protein] + NAD+ <=> Ultra-long-chain mono-unsaturated trans-2-enoyl-[acyl-carrier protein] + NADH + H+ (R13269, EC 1.3.1.118). Catalysed by meromycolic acid enoyl-[acyl-carrier protein] reductase: fabI.
* Ultra-long-chain di-unsaturated trans-2-enoyl-[acyl-carrier protein] => Ultra-long-chain di-unsaturated acyl-[acyl-carrier protein]. Ultra-long-chain di-unsaturated acyl-[acyl-carrier protein] + NAD+ <=> Ultra-long-chain di-unsaturated trans-2-enoyl-[acyl-carrier protein] + NADH + H+ (R13273, EC 1.3.1.118). Catalysed by meromycolic acid enoyl-[acyl-carrier protein] reductase: fabI.
* Very-long-chain acyl-CoA => Very-long-chain alpha-carboxyacyl-CoA. ATP + Very-long-chain acyl-CoA + HCO3- <=> ADP + Orthophosphate + Very-long-chain alpha-carboxyacyl-CoA (R13256, EC 6.4.1.-). Catalysed by acetyl-CoA/propionyl-CoA/long-chain acyl-CoA carboxylase, biotin carboxylase, biotin carboxyl carrier protein: D9753_13265; propionyl-CoA/long-chain acyl-CoA carboxylase carboxyl transferase subunit: D9753_13240; acyl-CoA carboxylase epsilon subunit: D9753_13245.
* Apo-[acyl-carrier protein] => Acyl-carrier protein. CoA + Apo-[acyl-carrier protein] <=> Adenosine 3',5'-bisphosphate + Acyl-carrier protein (R01625, EC 2.7.8.7). Catalysed by holo-[acyl-carrier protein] synthase: D9753_06645, D9753_14175, D9753_15770, D9753_15820; enterobactin synthetase component D / holo-[acyl-carrier protein] synthase: D9753_05425.

## Other genes on the map
* D9753_11325: acyl carrier protein [K02078]
* D9753_13720: acyl carrier protein [K02078]
* D9753_13805: acyl carrier protein [K02078]
* D9753_15800: acyl carrier protein [K02078]
* D9753_17025: hypothetical protein [K02078]
* D9753_17100: acyl carrier protein [K02078]
* D9753_24595: acyl carrier protein [K02078]
* D9753_05300: acyl-ACP desaturase [K03921; EC 1.14.19.2, 1.14.19.11, 1.14.19.26]
